Organism: Tsukamurella conjunctivitidis. Proteins placed by automatic annotation (unreviewed entries).

Member: tRNA (guanine(46)-N(7))-methyltransferase (EC 2.1.1.33). Genes: trmB (FK530_21920, A0A5C5RVX3)
  guanosine(46) in tRNA + S-adenosyl-L-methionine = N(7)-methylguanosine(46) in tRNA + S-adenosyl-L-homocysteine [RHEA:42708]

Pathway: N(7)-methylguanine-tRNA biosynthesis (trna modification) in Tsukamurella conjunctivitidis.
